One subsystem of AGORA2 Escherichia coli ERR2221113, a genome-scale metabolic model of Escherichia coli ERR2221113, version 2.01: 11 reactions and 9 genes.

- ATP + 5-Phospho-alpha-D-ribose 1-diphosphate => Diphosphate + 1-(5-Phosphoribosyl)-ATP in the cytosol. ATP phosphoribosyltransferase (EC 2.4.2.17), encoded by ERR2221113.contigs.RAST.CDS.3862.
- H2O + 1-(5-Phosphoribosyl)-ATP => H+ + Diphosphate + 1-(5-Phosphoribosyl)-AMP in the cytosol. phosphoribosyl-ATP pyrophosphatase (EC 3.6.1.31), encoded by ERR2221113.contigs.RAST.CDS.3869 and ERR2221113.contigs.RAST.CDS.3869.
- H2O + 1-(5-Phosphoribosyl)-AMP => 1-(5-Phosphoribosyl)-5-[(5-phosphoribosylamino)methylideneamino]imidazole-4-carboxamide in the cytosol. phosphoribosyl-AMP cyclohydrolase (EC 3.5.4.19), encoded by ERR2221113.contigs.RAST.CDS.3869 and ERR2221113.contigs.RAST.CDS.3869.
- 1-(5-Phosphoribosyl)-5-[(5-phosphoribosylamino)methylideneamino]imidazole-4-carboxamide <=> 5-[(5-phospho-1-deoxyribulos-1-ylamino)methylideneamino]-1-(5-phosphoribosyl)imidazole-4-carboxamide in the cytosol. 1-(5-phosphoribosyl)-5-[(5-phosphoribosylamino)methylideneamino)imidazole-4-carboxamide isomerase (EC 5.3.1.16), encoded by ERR2221113.contigs.RAST.CDS.3867.
- L-glutamine + 5-[(5-phospho-1-deoxyribulos-1-ylamino)methylideneamino]-1-(5-phosphoribosyl)imidazole-4-carboxamide => 5-Amino-1-(5-Phospho-D-ribosyl)imidazole-4-carboxamide + D-erythro-1-(Imidazol-4-yl)glycerol 3-phosphate + L-glutamate + H+ in the cytosol. Imidazole-glycerol-3-phosphate synthase (EC 2.4.2.-), encoded by ERR2221113.contigs.RAST.CDS.3868 and ERR2221113.contigs.RAST.CDS.3866.
- D-erythro-1-(Imidazol-4-yl)glycerol 3-phosphate => H2O + 3-(Imidazol-4-yl)-2-oxopropyl phosphate in the cytosol. imidazoleglycerol-phosphate dehydratase (EC 4.2.1.19), encoded by ERR2221113.contigs.RAST.CDS.3865.
- 2-Oxoglutarate + L-Histidinol phosphate <=> L-glutamate + 3-(Imidazol-4-yl)-2-oxopropyl phosphate in the cytosol. Histidinol-phosphate aminotransferase (EC 2.6.1.9), encoded by ERR2221113.contigs.RAST.CDS.3864 and unknown gene.
- H2O + L-Histidinol phosphate => L-Histidinol + phosphate in the cytosol. histidinol-phosphatase (EC 3.1.3.15), encoded by ERR2221113.contigs.RAST.CDS.3865.
- L-Histidinol + NAD+ <=> H+ + L-Histidinal + NADH in the cytosol. L-histidinol:NAD+ oxidoreductase, encoded by ERR2221113.contigs.RAST.CDS.3863.
- H2O + L-Histidinal + NAD+ => 2 H+ + L-histidine + NADH in the cytosol. L-histidinal:NAD+ oxidoreductase, encoded by ERR2221113.contigs.RAST.CDS.3863.
- H2O + Indole-3-acetamide => indole-3-acetate + Ammonium in the cytosol. iad[c] amidohydrolase (EC 3.5.1.4), encoded by ERR2221113.contigs.RAST.CDS.3849.

Subsystem: Histidine metabolism